Protoheme biosynthesis in Pannonibacter phragmitetus

Class: Porphyrin-containing compound metabolism. Proteins placed by automatic annotation (unreviewed entries).

Sub-pathway: protoheme from protoporphyrin-IX
Step 1 of 1: protoporphyrin ferrochelatase (EC 4.98.1.1); coproporphyrin ferrochelatase (EC 4.99.1.9). Genes: hemH (APZ00_09145, A0A0U3P0V7)
  heme b + 2 H(+) = protoporphyrin IX + Fe(2+) [RHEA:22584]
  Fe-coproporphyrin III + 2 H(+) = coproporphyrin III + Fe(2+) [RHEA:49572]
